UMP biosynthesis via salvage pathway in Actinoplanes digitatis

Class: Pyrimidine metabolism. Proteins placed by automatic annotation (unreviewed entries).

Other members. Genes: BJ971_000385 (A0A7W7MN05)
